FMN biosynthesis in Sulfobacillus acidophilus DSM 10332

Class: Cofactor biosynthesis. Proteins placed by automatic annotation (unreviewed entries).

Sub-pathway: FMN from riboflavin (ATP route)
Step 1 of 1: riboflavin kinase (EC 2.7.1.26); FAD synthase (EC 2.7.7.2). Genes: Sulac_1897 (G8U0T7)
  riboflavin + ATP = FMN + ADP + H(+) [RHEA:14357]
  FMN + ATP + H(+) = FAD + diphosphate [RHEA:17237]
